FoF1-type ATP synthase in Deferribacter desulfuricans SSM1

Genome GCF_000010985.1 (Deferribacterota); 9 of 12 orthologous groups present.

- AtpA, FoF1-type ATP synthase, alpha subunit (COG0056; EC 7.1.2.2): DEFDS_RS09530 (WP_013008585.1, 502 aa)
- AtpD, FoF1-type ATP synthase, beta subunit (COG0055; EC 7.1.2.2): DEFDS_RS09520 (WP_013008583.1, 468 aa)
- AtpG, FoF1-type ATP synthase, gamma subunit (COG0224; EC 7.1.2.2): DEFDS_RS09525 (WP_013008584.1, 285 aa)
- AtpH, FoF1-type ATP synthase, delta subunit (COG0712; EC 7.1.2.2): DEFDS_RS09535 (WP_013008586.1, 180 aa)
- AtpC, FoF1-type ATP synthase, epsilon subunit (COG0355; EC 7.1.2.2): DEFDS_RS09515 (WP_013008582.1, 138 aa)
- AtpB, FoF1-type ATP synthase, membrane subunit a (COG0356; EC 7.1.2.2): DEFDS_RS08725 (WP_013008436.1, 223 aa)
- AtpF, FoF1-type ATP synthase, membrane subunit b or b' (COG0711; EC 7.1.2.2): DEFDS_RS09540 (WP_013008587.1, 185 aa), DEFDS_RS09545 (WP_013008588.1, 140 aa)
- AtpE, FoF1-type ATP synthase, membrane subunit c/Archaeal/vacuolar-type H+-ATPase, subunit K (COG0636; EC 7.1.2.2): DEFDS_RS08720 (WP_013008435.1, 106 aa)
- AtpZ, FoF1-type ATP synthase AtpZ/Atp1/AtpQ subunit, putative Ca2+/Mg2+ transporter (COG5336; EC 7.1.2.2): DEFDS_RS08735 (WP_013008438.1, 75 aa)
Not found in this genome: AtpI (COG3312), Atp1 (COG5756), AtpR (COG5757)
